Enzyme classification > EC_1 oxidoreductases
Phyllostachys edulis, MapMan bin assignment (PLAZA 5.0)

Identifier: 50.1
Parent bin: Enzyme classification
Child terms with annotated genes: Enzyme classification > EC_1 oxidoreductases > EC_1.1 oxidoreductase acting on CH-OH group of donor (122); Enzyme classification > EC_1 oxidoreductases > EC_1.10 oxidoreductase acting on diphenol or related substance as donor (91); Enzyme classification > EC_1 oxidoreductases > EC_1.11 oxidoreductase acting on peroxide as acceptor (4); Enzyme classification > EC_1 oxidoreductases > EC_1.13 oxidoreductase acting on single donor with incorporation of molecular oxygen (oxygenase) (14); Enzyme classification > EC_1 oxidoreductases > EC_1.14 oxidoreductase acting on paired donor with incorporation or reduction of molecular oxygen (413); Enzyme classification > EC_1 oxidoreductases > EC_1.17 oxidoreductase acting on CH or CH2 group (3); Enzyme classification > EC_1 oxidoreductases > EC_1.18 oxidoreductase acting on iron-sulfur protein as donor (4); Enzyme classification > EC_1 oxidoreductases > EC_1.2 oxidoreductase acting on aldehyde or oxo group of donor (14); Enzyme classification > EC_1 oxidoreductases > EC_1.3 oxidoreductase acting on CH-CH group of donor (82); Enzyme classification > EC_1 oxidoreductases > EC_1.4 oxidoreductase acting on CH-NH2 group of donor (6); Enzyme classification > EC_1 oxidoreductases > EC_1.5 oxidoreductase acting on CH-NH group of donor (2); Enzyme classification > EC_1 oxidoreductases > EC_1.6 oxidoreductase acting on NADH or NADPH (4); Enzyme classification > EC_1 oxidoreductases > EC_1.8 oxidoreductase acting on sulfur group of donor (5)

Enzyme classification > EC_1 oxidoreductases > EC_1.1 oxidoreductase acting on CH-OH group of donor (122):
- PH02Gene02079
- PH02Gene28809
- PH02Gene48227
- PH02Gene44837
- PH02Gene26815
- PH02Gene45500
- PH02Gene06538
- PH02Gene23760
- PH02Gene48685
- PH02Gene28076
- PH02Gene00208
- PH02Gene30750
- PH02Gene05476
- PH02Gene38470
- PH02Gene19990
- PH02Gene48202
- PH02Gene42017
- PH02Gene09753
- PH02Gene45483
- PH02Gene13789
- PH02Gene20692
- PH02Gene02078
- PH02Gene10597
- PH02Gene10598
- PH02Gene10409
- PH02Gene14428
- PH02Gene02569
- PH02Gene17816
- PH02Gene44223
- PH02Gene09752
- PH02Gene35132
- PH02Gene23793
- PH02Gene48971
- PH02Gene14524
- PH02Gene44832
- PH02Gene22839
- PH02Gene31730
- PH02Gene20435
- PH02Gene16690
- PH02Gene23757
- PH02Gene06443
- PH02Gene23031
- PH02Gene49077
- PH02Gene04247
- PH02Gene10074
- PH02Gene23759
- PH02Gene22242
- PH02Gene22784
- PH02Gene02076
- PH02Gene11223
- PH02Gene02568
- PH02Gene32740
- PH02Gene03513
- PH02Gene02074
- PH02Gene26816
- PH02Gene05352
- PH02Gene47921
- PH02Gene44836
- PH02Gene13790
- PH02Gene03514
- PH02Gene34322
- PH02Gene00209
- PH02Gene35466
- PH02Gene02160
- PH02Gene05285
- PH02Gene42016
- PH02Gene26812
- PH02Gene41740
- PH02Gene22782
- PH02Gene44833
- PH02Gene14227
- PH02Gene20660
- PH02Gene14223
- PH02Gene42018
- PH02Gene46694
- PH02Gene03965
- PH02Gene14043
- PH02Gene11226
- PH02Gene47219
- PH02Gene22779
- PH02Gene03156
- PH02Gene26555
- PH02Gene27801
- PH02Gene28652
- PH02Gene50519
- PH02Gene23758
- PH02Gene50358
- PH02Gene26814
- PH02Gene40775
- PH02Gene47200
- PH02Gene42495
- PH02Gene46268
- PH02Gene42494
- PH02Gene03964
- PH02Gene20511
- PH02Gene49628
- PH02Gene49901
- PH02Gene08625
- PH02Gene26556
- PH02Gene44682
- PH02Gene08435
- PH02Gene48743
- PH02Gene26598
- PH02Gene50283
- PH02Gene23756
- PH02Gene01760
- PH02Gene05354
- PH02Gene26558
- PH02Gene02077
- PH02Gene48405
- PH02Gene11417
- PH02Gene29542
- PH02Gene38471
- PH02Gene13791
- PH02Gene26557
- PH02Gene09751
- PH02Gene32910
- PH02Gene03189
- PH02Gene06606
- PH02Gene51286
- PH02Gene17336
- PH02Gene23755

Enzyme classification > EC_1 oxidoreductases > EC_1.10 oxidoreductase acting on diphenol or related substance as donor (91):
- PH02Gene00031
- PH02Gene00525
- PH02Gene01000
- PH02Gene01022
- PH02Gene01024
- PH02Gene01025
- PH02Gene01088
- PH02Gene02414
- PH02Gene03398
- PH02Gene03656
- PH02Gene03721
- PH02Gene04467
- PH02Gene05560
- PH02Gene06414
- PH02Gene09582
- PH02Gene11402
- PH02Gene12760
- PH02Gene12938
- PH02Gene13219
- PH02Gene14716
- PH02Gene17137
- PH02Gene17138
- PH02Gene17276
- PH02Gene17690
- PH02Gene18711
- PH02Gene18712
- PH02Gene18911
- PH02Gene19609
- PH02Gene20079
- PH02Gene20231
- PH02Gene20233
- PH02Gene20235
- PH02Gene20641
- PH02Gene20642
- PH02Gene25254
- PH02Gene26912
- PH02Gene27142
- PH02Gene28073
- PH02Gene28074
- PH02Gene28321
- PH02Gene28563
- PH02Gene29927
- PH02Gene31179
- PH02Gene31181
- PH02Gene33832
- PH02Gene33834
- PH02Gene34074
- PH02Gene35166
- PH02Gene35202
- PH02Gene35203
- PH02Gene35344
- PH02Gene35719
- PH02Gene35720
- PH02Gene36238
- PH02Gene38433
- PH02Gene39274
- PH02Gene40230
- PH02Gene40832
- PH02Gene40846
- PH02Gene40848
- PH02Gene41464
- PH02Gene42315
- PH02Gene43418
- PH02Gene43657
- PH02Gene43658
- PH02Gene43659
- PH02Gene43660
- PH02Gene43661
- PH02Gene43662
- PH02Gene43792
- PH02Gene45391
- PH02Gene45392
- PH02Gene45394
- PH02Gene45395
- PH02Gene45396
- PH02Gene45858
- PH02Gene46344
- PH02Gene47169
- PH02Gene47312
- PH02Gene47496
- PH02Gene47497
- PH02Gene47510
- PH02Gene47644
- PH02Gene47646
- PH02Gene48131
- PH02Gene48356
- PH02Gene48358
- PH02Gene49582
- PH02Gene50676
- PH02Gene50827
- PH02Gene50945

Enzyme classification > EC_1 oxidoreductases > EC_1.11 oxidoreductase acting on peroxide as acceptor (4):
PH02Gene35806, PH02Gene35989, PH02Gene42790, PH02Gene50410

Enzyme classification > EC_1 oxidoreductases > EC_1.13 oxidoreductase acting on single donor with incorporation of molecular oxygen (oxygenase) (14):
- PH02Gene12522
- PH02Gene18248
- PH02Gene12524
- PH02Gene32953
- PH02Gene27269
- PH02Gene40701
- PH02Gene33719
- PH02Gene51050
- PH02Gene18247
- PH02Gene17953
- PH02Gene48902
- PH02Gene33718
- PH02Gene03098
- PH02Gene18249

Enzyme classification > EC_1 oxidoreductases > EC_1.14 oxidoreductase acting on paired donor with incorporation or reduction of molecular oxygen (413):
PH02Gene00069, PH02Gene00380, PH02Gene00573, PH02Gene00574, PH02Gene00618, PH02Gene01202, PH02Gene01203, PH02Gene01224, PH02Gene01228, PH02Gene01271, PH02Gene01579, PH02Gene01581, PH02Gene01656, PH02Gene01906, PH02Gene01907, PH02Gene01927, PH02Gene01962, PH02Gene02672, PH02Gene02925, PH02Gene03042, PH02Gene03043, PH02Gene03169, PH02Gene03270, PH02Gene03328, PH02Gene03381,
PH02Gene03382, PH02Gene04007, PH02Gene04054, PH02Gene04365, PH02Gene04537, PH02Gene04618, PH02Gene04784, PH02Gene04930, PH02Gene04946, PH02Gene05152, PH02Gene05161, PH02Gene05684, PH02Gene05912, PH02Gene05985, PH02Gene06286, PH02Gene06684, PH02Gene06815, PH02Gene07725, PH02Gene07726, PH02Gene08318, PH02Gene08382, PH02Gene08430, PH02Gene08871, PH02Gene08873, PH02Gene08874,
PH02Gene08878, PH02Gene09011, PH02Gene09411, PH02Gene09811, PH02Gene09886, PH02Gene10242, PH02Gene10342, PH02Gene10343, PH02Gene10395, PH02Gene10396, PH02Gene10397, PH02Gene10478, PH02Gene10861, PH02Gene10862, PH02Gene10863, PH02Gene10864, PH02Gene10893, PH02Gene10947, PH02Gene11056, PH02Gene11058, PH02Gene11182, PH02Gene11197, PH02Gene11198, PH02Gene11199, PH02Gene11200,
PH02Gene11201, PH02Gene11202, PH02Gene11204, PH02Gene11552, PH02Gene11653, PH02Gene11654, PH02Gene11655, PH02Gene11656, PH02Gene11658, PH02Gene11660, PH02Gene11661, PH02Gene11662, PH02Gene11663, PH02Gene11664, PH02Gene11698, PH02Gene11700, PH02Gene11703, PH02Gene11704, PH02Gene11763, PH02Gene11815, PH02Gene12143, PH02Gene12153, PH02Gene12411, PH02Gene12475, PH02Gene12476,
PH02Gene12477, PH02Gene12478, PH02Gene12481, PH02Gene12572, PH02Gene12573, PH02Gene12575, PH02Gene12676, PH02Gene12781, PH02Gene13804, PH02Gene13847, PH02Gene13897, PH02Gene14051, PH02Gene14467, PH02Gene14615, PH02Gene14620, PH02Gene14825, PH02Gene15236, PH02Gene15313, PH02Gene15391, PH02Gene15575, PH02Gene15723, PH02Gene15790, PH02Gene15791, PH02Gene15907, PH02Gene15909,
PH02Gene16297, PH02Gene16324, PH02Gene16325, PH02Gene16336, PH02Gene16412, PH02Gene16475, PH02Gene16477, PH02Gene16577, PH02Gene16996, PH02Gene17329, PH02Gene17332, PH02Gene17477, PH02Gene17770, PH02Gene17951, PH02Gene18068, PH02Gene18828, PH02Gene18880, PH02Gene18881, PH02Gene18882, PH02Gene19573, PH02Gene19734, PH02Gene19826, PH02Gene19827, PH02Gene19828, PH02Gene19830,
PH02Gene19833, PH02Gene19834, PH02Gene20001, PH02Gene20043, PH02Gene20103, PH02Gene20371, PH02Gene20578, PH02Gene20599, PH02Gene20621, PH02Gene20870, PH02Gene21043, PH02Gene21046, PH02Gene21148, PH02Gene21274, PH02Gene21390, PH02Gene21391, PH02Gene21392, PH02Gene21567, PH02Gene21613, PH02Gene21729, PH02Gene22138, PH02Gene22623, PH02Gene22754, PH02Gene22889, PH02Gene23117,
PH02Gene23175, PH02Gene23177, PH02Gene23553, PH02Gene23722, PH02Gene23835, PH02Gene23836, PH02Gene24107, PH02Gene24112, PH02Gene24346, PH02Gene24815, PH02Gene24837, PH02Gene24894, PH02Gene24895, PH02Gene25079, PH02Gene25575, PH02Gene25663, PH02Gene25684, PH02Gene25975, PH02Gene26033, PH02Gene26227, PH02Gene26266, PH02Gene26279, PH02Gene26345, PH02Gene26597, PH02Gene27094,
PH02Gene27136, PH02Gene27629, PH02Gene27723, PH02Gene27855, PH02Gene27856, PH02Gene28126, PH02Gene28203, PH02Gene28286, PH02Gene28417, PH02Gene28428, PH02Gene28520, PH02Gene28813, PH02Gene28926, PH02Gene29124, PH02Gene29264, PH02Gene29298, PH02Gene29300, PH02Gene29619, PH02Gene29682, PH02Gene29718, PH02Gene29998, PH02Gene30037, PH02Gene30039, PH02Gene30041, PH02Gene30042,
PH02Gene30161, PH02Gene30330, PH02Gene30341, PH02Gene30468, PH02Gene30471, PH02Gene30552, PH02Gene30639, PH02Gene30850, PH02Gene30917, PH02Gene31066, PH02Gene31082, PH02Gene31428, PH02Gene31581, PH02Gene31983, PH02Gene32086, PH02Gene32301, PH02Gene33067, PH02Gene33326, PH02Gene33333, PH02Gene33336, PH02Gene33380, PH02Gene33391, PH02Gene33544, PH02Gene33606, PH02Gene33612,
PH02Gene34007, PH02Gene34008, PH02Gene34065, PH02Gene34078, PH02Gene34255, PH02Gene34272, PH02Gene34920, PH02Gene34921, PH02Gene34954, PH02Gene34955, PH02Gene35359, PH02Gene35573, PH02Gene35576, PH02Gene35577, PH02Gene35578, PH02Gene35579, PH02Gene35618, PH02Gene35717, PH02Gene35821, PH02Gene35823, PH02Gene36059, PH02Gene36519, PH02Gene36713, PH02Gene36716, PH02Gene36717,
PH02Gene36718, PH02Gene36729, PH02Gene37343, PH02Gene37705, PH02Gene37740, PH02Gene37741, PH02Gene38243, PH02Gene38341, PH02Gene38343, PH02Gene38362, PH02Gene38432, PH02Gene38559, PH02Gene38752, PH02Gene38755, PH02Gene38832, PH02Gene39129, PH02Gene39130, PH02Gene39131, PH02Gene39257, PH02Gene39418, PH02Gene39460, PH02Gene39606, PH02Gene39898, PH02Gene40065, PH02Gene40309,
PH02Gene40316, PH02Gene40317, PH02Gene40318, PH02Gene40321, PH02Gene40459, PH02Gene40460, PH02Gene40461, PH02Gene40626, PH02Gene40820, PH02Gene40851, PH02Gene40915, PH02Gene40916, PH02Gene41075, PH02Gene41567, PH02Gene41696, PH02Gene41697, PH02Gene41754, PH02Gene41830, PH02Gene41898, PH02Gene41927, PH02Gene41975, PH02Gene42695, PH02Gene43012, PH02Gene43079, PH02Gene43084,
PH02Gene43514, PH02Gene43533, PH02Gene43576, PH02Gene43825, PH02Gene43826, PH02Gene43827, PH02Gene43991, PH02Gene44031, PH02Gene44296, PH02Gene44298, PH02Gene44299, PH02Gene44300, PH02Gene44393, PH02Gene44394, PH02Gene44662, PH02Gene44692, PH02Gene45159, PH02Gene45465, PH02Gene45501, PH02Gene45593, PH02Gene45801, PH02Gene45802, PH02Gene45803, PH02Gene45832, PH02Gene45833,
PH02Gene46040, PH02Gene46041, PH02Gene46313, PH02Gene46360, PH02Gene46362, PH02Gene46364, PH02Gene46469, PH02Gene46470, PH02Gene46471, PH02Gene46883, PH02Gene46980, PH02Gene46981, PH02Gene46983, PH02Gene47002, PH02Gene47242, PH02Gene47303, PH02Gene47459, PH02Gene47632, PH02Gene47665, PH02Gene47887, PH02Gene47889, PH02Gene47944, PH02Gene48031, PH02Gene48211, PH02Gene48251,
PH02Gene48344, PH02Gene48522, PH02Gene48657, PH02Gene48745, PH02Gene48769, PH02Gene48809, PH02Gene48911, PH02Gene49256, PH02Gene49700, PH02Gene49759, PH02Gene49781, PH02Gene49786, PH02Gene49787, PH02Gene49877, PH02Gene49975, PH02Gene50035, PH02Gene50047, PH02Gene50048, PH02Gene50177, PH02Gene50216, PH02Gene50230, PH02Gene50364, PH02Gene50380, PH02Gene50381, PH02Gene50425,
PH02Gene50635, PH02Gene50659, PH02Gene50821, PH02Gene50934, PH02Gene51032, PH02Gene51078, PH02Gene51154, PH02Gene51273, PH02Gene51348, PH02Gene51409, PH02Gene51414, PH02Gene51419, PH02Gene51519

Enzyme classification > EC_1 oxidoreductases > EC_1.17 oxidoreductase acting on CH or CH2 group (3):
PH02Gene16769, PH02Gene29666, PH02Gene44648

Enzyme classification > EC_1 oxidoreductases > EC_1.18 oxidoreductase acting on iron-sulfur protein as donor (4):
PH02Gene05522 PH02Gene09625 PH02Gene15219 PH02Gene36829

Enzyme classification > EC_1 oxidoreductases > EC_1.2 oxidoreductase acting on aldehyde or oxo group of donor (14):
PH02Gene45592, PH02Gene48243, PH02Gene28516, PH02Gene08933, PH02Gene29790, PH02Gene32530, PH02Gene29326, PH02Gene09108, PH02Gene04482, PH02Gene16240, PH02Gene30836, PH02Gene35506, PH02Gene29324, PH02Gene16239

Enzyme classification > EC_1 oxidoreductases > EC_1.3 oxidoreductase acting on CH-CH group of donor (82):
PH02Gene00318, PH02Gene01318, PH02Gene01319, PH02Gene02617, PH02Gene03182, PH02Gene03183, PH02Gene03185, PH02Gene03218, PH02Gene04375, PH02Gene05169, PH02Gene05171, PH02Gene05172, PH02Gene05173, PH02Gene07647, PH02Gene11350, PH02Gene13079, PH02Gene14817, PH02Gene14818, PH02Gene14819, PH02Gene14820, PH02Gene14821, PH02Gene15305, PH02Gene18913, PH02Gene19360, PH02Gene19638,
PH02Gene19639, PH02Gene19930, PH02Gene19931, PH02Gene23408, PH02Gene23409, PH02Gene23410, PH02Gene23411, PH02Gene23413, PH02Gene23968, PH02Gene23970, PH02Gene24435, PH02Gene24490, PH02Gene24491, PH02Gene24492, PH02Gene25746, PH02Gene25747, PH02Gene27584, PH02Gene27962, PH02Gene28163, PH02Gene28164, PH02Gene31405, PH02Gene31720, PH02Gene33506, PH02Gene33761, PH02Gene34872,
PH02Gene36001, PH02Gene36096, PH02Gene36236, PH02Gene36887, PH02Gene36889, PH02Gene36890, PH02Gene37237, PH02Gene38360, PH02Gene38361, PH02Gene39999, PH02Gene40000, PH02Gene40001, PH02Gene40003, PH02Gene40007, PH02Gene40393, PH02Gene40394, PH02Gene42280, PH02Gene42857, PH02Gene43623, PH02Gene43624, PH02Gene44082, PH02Gene46598, PH02Gene46599, PH02Gene46784, PH02Gene46920,
PH02Gene47514, PH02Gene48046, PH02Gene48147, PH02Gene48384, PH02Gene49600, PH02Gene51021, PH02Gene51129

Enzyme classification > EC_1 oxidoreductases > EC_1.4 oxidoreductase acting on CH-NH2 group of donor (6):
PH02Gene03291, PH02Gene04032, PH02Gene18558, PH02Gene30451, PH02Gene39507, PH02Gene42143

Enzyme classification > EC_1 oxidoreductases > EC_1.5 oxidoreductase acting on CH-NH group of donor (2):
- PH02Gene00820
- PH02Gene50542

Enzyme classification > EC_1 oxidoreductases > EC_1.6 oxidoreductase acting on NADH or NADPH (4):
- PH02Gene43724
- PH02Gene34349
- PH02Gene29105
- PH02Gene10637

Enzyme classification > EC_1 oxidoreductases > EC_1.8 oxidoreductase acting on sulfur group of donor (5):
PH02Gene03198 PH02Gene04066 PH02Gene11644 PH02Gene12732 PH02Gene22225
